Glutathione biosynthesis in Hymenolepis diminuta

Class: Sulfur metabolism. Proteins placed by automatic annotation (unreviewed entries).

Sub-pathway: glutathione from L-cysteine and L-glutamate
Step 1 of 2: glutamate--cysteine ligase (EC 6.3.2.2). Genes: WMSIL1_LOCUS14965 (A0A158QG92)
  L-cysteine + L-glutamate + ATP = gamma-L-glutamyl-L-cysteine + ADP + phosphate + H(+) [RHEA:13285]
Step 2 of 2: glutathione synthase (EC 6.3.2.3). Genes: WMSIL1_LOCUS14793 (A0A564ZF06)
  gamma-L-glutamyl-L-cysteine + glycine + ATP = glutathione + ADP + phosphate + H(+) [RHEA:13557]

Not placed at a step:
Other members. Genes: WMSIL1_LOCUS2691 (A0A564Y432)
